MapMan bin: Protein biosynthesis > translation elongation > eEF5 poly-P/G elongation factor activity > regulatory eEF5 hypusination
Species: Zea mays
Database: MapMan bin assignment (MapMan store resource 537)
Identifier: 17.4.3.2
Parent bin: Protein biosynthesis > translation elongation > eEF5 poly-P/G elongation factor activity
Child terms with annotated genes: Protein biosynthesis > translation elongation > eEF5 poly-P/G elongation factor activity > regulatory eEF5 hypusination > deoxyhypusine synthase (1); Protein biosynthesis > translation elongation > eEF5 poly-P/G elongation factor activity > regulatory eEF5 hypusination > deoxyhypusine hydroxylase (3)

Protein biosynthesis > translation elongation > eEF5 poly-P/G elongation factor activity > regulatory eEF5 hypusination > deoxyhypusine synthase (1):
LOC100282705

Protein biosynthesis > translation elongation > eEF5 poly-P/G elongation factor activity > regulatory eEF5 hypusination > deoxyhypusine hydroxylase (3):
Zm00001d018505 LOC100191312 LOC103654110
